Glycerophospholipid metabolism - Chamaea fasciata (wrentit)
KEGG pathway cfai00564
Organism: Chamaea fasciata (wrentit) (Eukaryotes > Animals > Birds > Passeriformes)
Projected from a reference pathway through KEGG orthologs, so not all of it need apply to this organism.
Only part of this genome's gene assignments is listed here.
Class: Metabolism > Lipid metabolism

Phosphatidylcholine (PC) biosynthesis, choline => PC (module M00090, complete in this genome):
1. Choline => Choline phosphate. ATP + Choline <=> ADP + Choline phosphate (R01021, EC 2.7.1.32). Catalysed by choline/ethanolamine kinase: CHKB (136290058), CHKA (136292296).
2. Choline phosphate => CDP-choline. CTP + Choline phosphate <=> Diphosphate + CDP-choline (R01890, EC 2.7.7.15). Catalysed by choline-phosphate cytidylyltransferase: PCYT1B (136285596), PCYT1A (136295090).
3. CDP-choline => Phosphatidylcholine. CDP-choline + 1,2-Diacyl-sn-glycerol <=> CMP + Phosphatidylcholine (R01321, EC 2.7.8.2). Catalysed by choline/ethanolamine phosphotransferase: CEPT1 (136301249).

Phosphatidylethanolamine (PE) biosynthesis, ethanolamine => PE (module M00092, complete in this genome):
1. Ethanolamine => Ethanolamine phosphate. ATP + Ethanolamine <=> ADP + Ethanolamine phosphate (R01468, EC 2.7.1.82). Catalysed by ethanolamine kinase: ETNK1 (136289989), ETNK2 (136301022); choline/ethanolamine kinase: CHKB, CHKA.
2. Ethanolamine phosphate => CDP-ethanolamine. CTP + Ethanolamine phosphate <=> Diphosphate + CDP-ethanolamine (R02038, EC 2.7.7.14). Catalysed by ethanolamine-phosphate cytidylyltransferase: PCYT2 (136299317).
3. CDP-ethanolamine => Phosphatidylethanolamine. CDP-ethanolamine + 1,2-Diacyl-sn-glycerol <=> CMP + Phosphatidylethanolamine (R02057, EC 2.7.8.1). Catalysed by ethanolaminephosphotransferase: SELENOI (136287425), 136288477; choline/ethanolamine phosphotransferase: CEPT1.

Further reactions:
Phosphatidylserine => Phosphatidylethanolamine. Phosphatidylserine <=> Phosphatidylethanolamine + CO2 (R02055, EC 4.1.1.65). Catalysed by phosphatidylserine decarboxylase: PISD (136298894).
Choline => Acetylcholine. Acetyl-CoA + Choline <=> CoA + Acetylcholine (R01023, EC 2.3.1.6). Catalysed by choline O-acetyltransferase: CHAT (136294277).
Acetylcholine => Choline. Acetylcholine + H2O <=> Choline + Acetate (R01026, EC 3.1.1.7). Catalysed by acetylcholinesterase: 136304648.
Phosphatidylcholine => Phosphatidate. Phosphatidylcholine + H2O <=> Phosphatidate + Choline (R01310, EC 3.1.4.4). Catalysed by phospholipase D1/2: PLD1 (136295261); phospholipase D3/4: PLD4 (136292766).
Phosphatidate => 1,2-Diacyl-sn-glycerol. Phosphatidate + H2O <=> 1,2-Diacyl-sn-glycerol + Orthophosphate (R02239, EC 3.1.3.4). Catalysed by phospholipid phosphatase: PLPP1 (136288245), PLPP3 (136294792), PLPP2 (136302384); phosphatidate phosphatase LPIN: LPIN1 (136287321), LPIN2 (136289263); diacylglycerol diphosphate phosphatase / phosphatidate phosphatase: PLPP4 (136293798), PLPP5 (136302857).
1,2-Diacyl-sn-glycerol => Phosphatidate. ATP + 1,2-Diacyl-sn-glycerol <=> ADP + Phosphatidate (R02240, EC 2.7.1.107). Catalysed by diacylglycerol kinase (ATP): DGKH (136285268), DGKQ (136288410), DGKI (136289752), DGKZ (136292375), 136295482, DGKD (136295499), DGKB (136296945), DGKE (136299304), 136300286.
Phosphatidylcholine => 1-Acyl-sn-glycero-3-phosphocholine. Phosphatidylcholine + H2O <=> 1-Acyl-sn-glycero-3-phosphocholine + Fatty acid (R01315, EC 3.1.1.4). Catalysed by secretory phospholipase A2: 136285847, PLA2G12A (136291296), PLA2G12B (136294221), PLA2G10 (136298037), PLA2G1B (136298772), 136300563, 136300564; phospholipase B1, membrane-associated: PLB1 (136287648); cytosolic phospholipase A2: PLA2G4A (136294458); calcium-independent phospholipase A2: PLA2G6 (136289879).
1-Acyl-sn-glycero-3-phosphocholine => Phosphatidylcholine. Acyl-CoA + 1-Acyl-sn-glycero-3-phosphocholine <=> CoA + Phosphatidylcholine (R01318, EC 2.3.1.23). Catalysed by lysophosphatidylcholine acyltransferase / lyso-PAF acetyltransferase: LPCAT1 (136290642), LPCAT2 (136295867); lysophospholipid acyltransferase 5: LPCAT3 (136284923).
Phosphatidylcholine => 1-Acyl-sn-glycero-3-phosphocholine. Phosphatidylcholine + Sterol <=> 1-Acyl-sn-glycero-3-phosphocholine + Steryl ester (R02114, EC 2.3.1.43). Catalysed by lecithin-cholesterol acyltransferase: LCAT (136295924).
1-Acyl-sn-glycero-3-phosphocholine => sn-Glycero-3-phosphocholine. 1-Acyl-sn-glycero-3-phosphocholine + H2O <=> sn-Glycero-3-phosphocholine + Fatty acid (R02746, EC 3.1.1.5). Catalysed by lysophospholipase III: PLA2G15 (136295735); phospholipase B1, membrane-associated: PLB1; lysophospholipid hydrolase: 136305301.
sn-Glycero-3-phosphocholine => sn-Glycerol 3-phosphate + Choline. sn-Glycero-3-phosphocholine + H2O <=> Choline + sn-Glycerol 3-phosphate (R01030, EC 3.1.4.2). Catalysed by glycerophosphocholine phosphodiesterase GPCPD1: GPCPD1 (136286281); glycerophosphocholine phosphodiesterase: GDPD5 (136303911).
sn-Glycerol 3-phosphate <=> Glycerone phosphate. sn-Glycerol 3-phosphate + NAD+ <=> Glycerone phosphate + NADH + H+ (R00842, EC 1.1.1.8). Catalysed by glycerol-3-phosphate dehydrogenase (NAD+): 136293484, GPD1L (136295453), GPD1 (136303742).
Glycerone phosphate => Acylglycerone phosphate. Acyl-CoA + Glycerone phosphate <=> CoA + Acylglycerone phosphate (R01013, EC 2.3.1.42). Catalysed by glyceronephosphate O-acyltransferase: GNPAT (136286777).
1-Acyl-sn-glycerol 3-phosphate => Phosphatidate. Phosphatidate + CoA <=> 1-Acyl-sn-glycerol 3-phosphate + Acyl-CoA (R02241, EC 2.3.1.51). Catalysed by lysophosphatidate acyltransferase: AGPAT2 (136299664); lysocardiolipin and lysophospholipid acyltransferase: LCLAT1 (136286495); lysophospholipid acyltransferase 1/2: MBOAT2 (136287295); lysophosphatidic acid acyltransferase / lysophosphatidylinositol acyltransferase: AGPAT3 (136285644), AGPAT4 (136286736); lysophosphatidiate acyltransferase: AGPAT5 (136287257).
sn-Glycerol 3-phosphate <=> Glycerone phosphate. sn-Glycerol 3-phosphate + FAD <=> Glycerone phosphate + FADH2 (R00848, EC 1.1.5.3). Catalysed by glycerol-3-phosphate dehydrogenase: GPD2 (136293561).
sn-Glycerol 3-phosphate => 1-Acyl-sn-glycerol 3-phosphate. sn-Glycerol 3-phosphate + Acyl-CoA <=> 1-Acyl-sn-glycerol 3-phosphate + CoA (R00851, EC 2.3.1.15). Catalysed by glycerol-3-phosphate O-acyltransferase 1/2: GPAM (136293846).
CDP-glycerol => sn-Glycerol 3-phosphate. CDP-glycerol + H2O <=> CMP + sn-Glycerol 3-phosphate (R00855, EC 3.6.1.16). Catalysed by manganese-dependent ADP-ribose/CDP-alcohol diphosphatase: ADPRM (136299070).
Phosphatidylcholine => Phosphatidylserine. Phosphatidylcholine + L-Serine <=> Phosphatidylserine + Choline (R07377). Catalysed by phosphatidylserine synthase 1: PTDSS1 (136286549).
2-Acyl-sn-glycero-3-phosphocholine => sn-Glycero-3-phosphocholine. 2-Acyl-sn-glycero-3-phosphocholine + H2O <=> sn-Glycero-3-phosphocholine + Fatty acid (R02747, EC 3.1.1.5). Catalysed by lysophospholipase II: LYPLA2 (136301363); phospholipase B1, membrane-associated: PLB1; lysophospholipid hydrolase: 136305301.
Phosphatidylethanolamine => Phosphatidate. Phosphatidylethanolamine + H2O <=> Ethanolamine + Phosphatidate (R02051, EC 3.1.4.4). Catalysed by phospholipase D1/2: PLD1; phospholipase D3/4: PLD4.
Phosphatidylethanolamine => Ethanolamine phosphate + 1,2-Diacyl-sn-glycerol. Phosphatidylethanolamine + H2O <=> 1,2-Diacyl-sn-glycerol + Ethanolamine phosphate (R02052, EC 3.1.4.62). Catalysed by sphingomyelin synthase / ceramide phosphoethanolamine synthase / phosphatidylethanolamine phospholipase C: SGMS2 (136291308), SGMS1 (136294181); ceramide phosphoethanolamine synthase / phosphatidylethanolamine phospholipase C: SAMD8 (136294061).
Ethanolamine phosphate => Acetaldehyde. Ethanolamine phosphate + H2O <=> Acetaldehyde + Ammonia + Orthophosphate (R00748, EC 4.2.3.2). Catalysed by ethanolamine-phosphate phospho-lyase: ETNPPL (136291301).
Phosphatidylethanolamine => 1-Acyl-sn-glycero-3-phosphoethanolamine. Phosphatidylethanolamine + H2O <=> 1-Acyl-sn-glycero-3-phosphoethanolamine + Fatty acid (R02053, EC 3.1.1.4). Catalysed by secretory phospholipase A2: 136285847, PLA2G12A, PLA2G12B, PLA2G10, PLA2G1B, 136300563, 136300564; phospholipase B1, membrane-associated: PLB1; cytosolic phospholipase A2: PLA2G4A; calcium-independent phospholipase A2: PLA2G6.
1-Acyl-sn-glycero-3-phosphoethanolamine => sn-Glycero-3-phosphoethanolamine. 1-Acyl-sn-glycero-3-phosphoethanolamine + H2O <=> Fatty acid + sn-Glycero-3-phosphoethanolamine (R03416, EC 3.1.1.5). Catalysed by phospholipase B1, membrane-associated: PLB1; lysophospholipid hydrolase: 136305301.
sn-Glycero-3-phosphoethanolamine => Ethanolamine + sn-Glycerol 3-phosphate. sn-Glycero-3-phosphoethanolamine + H2O <=> Ethanolamine + sn-Glycerol 3-phosphate (R01470, EC 3.1.4.2). Catalysed by glycerophosphocholine phosphodiesterase GPCPD1: GPCPD1; glycerophosphocholine phosphodiesterase: GDPD5.
1-Acyl-sn-glycero-3-phosphoethanolamine => Phosphatidylethanolamine. Phosphatidylethanolamine + CoA <=> 1-Acyl-sn-glycero-3-phosphoethanolamine + Acyl-CoA (R04480, EC 2.3.1.23). Catalysed by lysophospholipid acyltransferase 5: LPCAT3; lysophospholipid acyltransferase 1/2: MBOAT2.
2-Acyl-sn-glycero-3-phosphoethanolamine => sn-Glycero-3-phosphoethanolamine. 2-Acyl-sn-glycero-3-phosphoethanolamine + H2O <=> Fatty acid + sn-Glycero-3-phosphoethanolamine (R03417, EC 3.1.1.5). Catalysed by lysophospholipase II: LYPLA2; phospholipase B1, membrane-associated: PLB1; lysophospholipid hydrolase: 136305301.
Phosphatidylethanolamine => Phosphatidylserine. Phosphatidylethanolamine + L-Serine <=> Phosphatidylserine + Ethanolamine (R07376, EC 2.7.8.29). Catalysed by phosphatidylserine synthase 2: PTDSS2 (136292000).
CDP-diacylglycerol => Phosphatidylglycerophosphate. CDP-diacylglycerol + sn-Glycerol 3-phosphate <=> CMP + Phosphatidylglycerophosphate (R01801, EC 2.7.8.5). Catalysed by CDP-diacylglycerol---glycerol-3-phosphate 3-phosphatidyltransferase: PGS1 (136298999).
CDP-diacylglycerol + Phosphatidylglycerol => Cardiolipin. Phosphatidylglycerol + CDP-diacylglycerol <=> Cardiolipin + CMP (R02030, EC 2.7.8.41). Catalysed by cardiolipin synthase (CMP-forming): CRLS1 (136286286).
Monolysocardiolipin => Cardiolipin. Acyl-CoA + Monolysocardiolipin <=> CoA + Cardiolipin (R09037, EC 2.3.1.-). Catalysed by lysocardiolipin and lysophospholipid acyltransferase: LCLAT1.
1-Acylglycerophosphoinositol => 1-Phosphatidyl-D-myo-inositol. Acyl-CoA + 1-Acylglycerophosphoinositol <=> CoA + 1-Phosphatidyl-D-myo-inositol (R09034, EC 2.3.1.-). Catalysed by lysocardiolipin and lysophospholipid acyltransferase: LCLAT1; lysophosphatidic acid acyltransferase / lysophosphatidylinositol acyltransferase: AGPAT3, AGPAT4.
1-Acyl-sn-glycero-3-phosphoserine => Phosphatidylserine. Acyl-CoA + 1-Acyl-sn-glycero-3-phosphoserine <=> CoA + Phosphatidylserine (R09035, EC 2.3.1.-). Catalysed by lysophospholipid acyltransferase 5: LPCAT3; lysophospholipid acyltransferase 1/2: MBOAT2.
1-Acyl-sn-glycero-3-phosphoglycerol => Phosphatidylglycerol. Acyl-CoA + 1-Acyl-sn-glycero-3-phosphoglycerol <=> CoA + Phosphatidylglycerol (R09036, EC 2.3.1.-). Catalysed by lysophosphatidylcholine acyltransferase / lyso-PAF acetyltransferase: LPCAT1, LPCAT2; lysocardiolipin and lysophospholipid acyltransferase: LCLAT1; lysophosphatidylglycerol acyltransferase 1: LPGAT1 (136286585).

Modules complete in this genome:
Phosphatidylcholine (PC) biosynthesis, choline => PC (M00090)
Phosphatidylethanolamine (PE) biosynthesis, ethanolamine => PE (M00092)
